One subsystem of AGORA2 Helicobacter fennelliae NCTC13102, a genome-scale metabolic model of Helicobacter fennelliae NCTC13102, version 2.01: 18 reactions and 4 genes.
Reactions are grouped by the subsystem they have in other AGORA2 strains.

- L-alanyl-L-aspartate + H2O <=> L-alanine + L-aspartate in the cytoplasm. Hydrolysis of L-alanyl-L-aspartate (EC 3.4.11.23), encoded by DRZ97_RS06805 or DRZ97_RS03605 or DRZ97_RS02915 or DRZ97_RS00740.
- L-alanyl-L-glutamine + H2O <=> L-alanine + L-glutamine in the cytoplasm. Hydrolysis of L-alanyl-L-glutamine (EC 3.4.11.23), encoded by DRZ97_RS06805 or DRZ97_RS03605 or DRZ97_RS02915 or DRZ97_RS00740.
- L-alanyl-L-glutamate + H2O <=> L-alanine + L-glutamate in the cytoplasm. Hydrolysis of L-alanyl-L-glutamate (EC 3.4.11.23), encoded by DRZ97_RS06805 or DRZ97_RS03605 or DRZ97_RS02915 or DRZ97_RS00740.
- L-alanylglycine + H2O <=> L-alanine + Glycine in the cytoplasm. Hydrolysis of L-alanylglycine (EC 3.4.11.23), encoded by DRZ97_RS06805 or DRZ97_RS03605 or DRZ97_RS02915 or DRZ97_RS00740.
- L-alanyl-L-histidine + H2O <=> L-alanine + L-histidine in the cytoplasm. Hydrolysis of L-alanyl-L-histidine (EC 3.4.11.23), encoded by DRZ97_RS06805 or DRZ97_RS03605 or DRZ97_RS02915 or DRZ97_RS00740.
- L-alanyl-L-leucine + H2O <=> L-alanine + L-leucine in the cytoplasm. Hydrolysis of L-alanyl-L-leucine (EC 3.4.11.23), encoded by DRZ97_RS06805 or DRZ97_RS03605 or DRZ97_RS02915 or DRZ97_RS00740.
- L-alanyl-L-threonine + H2O <=> L-alanine + L-threonine in the cytoplasm. Hydrolysis of L-alanyl-L-threonine (EC 3.4.11.23), encoded by DRZ97_RS06805 or DRZ97_RS03605 or DRZ97_RS02915 or DRZ97_RS00740.
- H2O + L-methionyl-L-alanine <=> L-alanine + L-methionine in the cytoplasm. Hydrolysis of L-methionyl-L-alanine (EC 3.4.11.23), encoded by DRZ97_RS06805 or DRZ97_RS03605 or DRZ97_RS02915 or DRZ97_RS00740.
- Glycyl-L-methionine + H2O <=> Glycine + L-methionine in the cytoplasm. Hydrolysis of Glycyl-L-methionine (EC 3.4.11.23), encoded by DRZ97_RS06805 or DRZ97_RS03605 or DRZ97_RS02915 or DRZ97_RS00740.
- Glycyl-L-asparagine + H2O <=> L-asparagine + Glycine in the cytoplasm. Hydrolysis of Glycyl-L-asparagine (EC 3.4.11.23), encoded by DRZ97_RS06805 or DRZ97_RS03605 or DRZ97_RS02915 or DRZ97_RS00740.
- Glycyl-L-aspartate + H2O <=> L-aspartate + Glycine in the cytoplasm. Hydrolysis of Glycyl-L-aspartate (EC 3.4.11.23), encoded by DRZ97_RS06805 or DRZ97_RS03605 or DRZ97_RS02915 or DRZ97_RS00740.
- Glycyl-L-glutamine + H2O <=> L-glutamine + Glycine in the cytoplasm. Hydrolysis of Glycyl-L-glutamine (EC 3.4.11.23), encoded by DRZ97_RS06805 or DRZ97_RS03605 or DRZ97_RS02915 or DRZ97_RS00740.
- Glycyl-L-glutamate + H2O <=> L-glutamate + Glycine in the cytoplasm. Hydrolysis of Glycyl-L-glutamate (EC 3.4.11.23), encoded by DRZ97_RS06805 or DRZ97_RS03605 or DRZ97_RS02915 or DRZ97_RS00740.
- Glycylleucine + H2O <=> Glycine + L-leucine in the cytoplasm. Hydrolysis of Glycylleucine (EC 3.4.11.2), encoded by DRZ97_RS06805 or DRZ97_RS03605 or DRZ97_RS02915 or DRZ97_RS00740.
- Glycylphenylalanine + H2O <=> Glycine + L-phenylalanine in the cytoplasm. Hydrolysis of Glycylphenylalanine (EC 3.4.11.2), encoded by DRZ97_RS06805 or DRZ97_RS03605 or DRZ97_RS02915 or DRZ97_RS00740.
- Glycylproline + H2O <=> Glycine + L-proline in the cytoplasm. Hydrolysis of Prolylglycine (EC 3.4.13.18), encoded by DRZ97_RS06805 or DRZ97_RS03605 or DRZ97_RS02915 or DRZ97_RS00740.
- Glycyl-L-tyrosine + H2O <=> Glycine + L-tyrosine in the cytoplasm. Hydrolysis of Glycyl-L-tyrosine (EC 3.4.11.23), encoded by DRZ97_RS06805 or DRZ97_RS03605 or DRZ97_RS02915 or DRZ97_RS00740.
- Gly-Cys + H2O => L-cysteine + Glycine in the cytoplasm. Gly-Cys aminopeptidase, encoded by DRZ97_RS06805 or DRZ97_RS03605 or DRZ97_RS02915 or DRZ97_RS00740.

Subsystem: Peptide metabolism